# Two-component system - Brachybacterium faecium
KEGG pathway bfa02020
Organism: Brachybacterium faecium (Prokaryotes > Bacteria > Actinomycetota > Brachybacterium)
Genes are placed on KEGG's reference pathway by orthology. The organism may not use every step.
Class: Environmental Information Processing > Signal transduction

## Interactions and regulation (reference wiring, genes placed by orthology)
  Key: -> activation, -| inhibition, => induced expression, =| repressed expression, --- binding, -+- dissociation, ..> indirect effect, -/- lost interaction, ... state change.
  Orthophosphate is linked to Bfae_09300 [senX3] (relation type not given)
  Bfae_09300 [senX3] -> Bfae_09290 [regX3] (phosphorylation)
  Bfae_09290 [regX3] => Bfae_25620 [pstS]; Bfae_09300 [senX3]
  Bfae_06330 [desK]/Bfae_03390 [desK] -> Bfae_06340 [desR]/Bfae_03380 [desR] (phosphorylation)
  CO is linked to Bfae_18330 [devS] (relation type not given)
  Bfae_18330 [devS] -> Bfae_18340 [devR] (phosphorylation)
  Nitric oxide is linked to Bfae_18330 [devS] (relation type not given)
  Bfae_20640 [mtrB] -> Bfae_20650 [mtrA] (phosphorylation)
  Bfae_20650 [mtrA] => Bfae_00010 [dnaA]

## Genes
  Bfae_09300: histidine kinase [K07768; EC 2.7.13.3]
  Bfae_09290: response regulator with CheY-like receiver domain and winged-helix DNA-binding domain [K07776]
  Bfae_25620: phosphate-binding protein [K02040]
  Bfae_14570: uncharacterized protein required for cytochrome oxidase assembly [K02259; EC 1.17.99.9]
  Bfae_24150: trypsin-like serine protease with C-terminal PDZ domain [K08372; EC 3.4.21.-]
  Bfae_20640: signal transduction histidine kinase [K07654; EC 2.7.13.3]
  Bfae_20650: response regulator with CheY-like receiver domain and winged-helix DNA-binding domain [K07670]
  Bfae_00010: chromosomal replication initiator protein DnaA [K02313]
  Bfae_31330: ABC-type metal ion transport system, periplasmic component/surface adhesin [K11601]
  Bfae_31320: ATPase component of Mn/Zn ABC-type transporter [K11603; EC 7.2.2.5]
  Bfae_31310: ABC-type Mn2+/Zn2+ transport system, permease component [K11602]
  Bfae_00470: citrate lyase beta subunit [K01644; EC 4.1.3.34]
  Bfae_08210: malic enzyme [K00027; EC 1.1.1.38]
  Bfae_20210: malic enzyme [K00027; EC 1.1.1.38]
  Bfae_18720: respiratory nitrate reductase alpha subunit apoprotein [K00370; EC 1.7.5.1, 1.7.99.-]
  Bfae_18710: respiratory nitrate reductase beta subunit [K00371; EC 1.7.5.1, 1.7.99.-]
  Bfae_18690: respiratory nitrate reductase gamma subunit [K00374; EC 1.7.5.1, 1.7.99.-]
  Bfae_18700: nitrate reductase molybdenum cofactor assembly chaperone [K00373]
  Bfae_06330: signal transduction histidine kinase [K07778; EC 2.7.13.3]
  Bfae_03390: signal transduction histidine kinase [K07778; EC 2.7.13.3]
  Bfae_06340: response regulator containing a CheY-like receiver domain and an HTH DNA-binding domain [K07693]
  Bfae_03380: response regulator containing a CheY-like receiver domain and an HTH DNA-binding domain [K07693]
  Bfae_18330: histidine kinase [K07682; EC 2.7.13.3]
  Bfae_18340: response regulator containing a CheY-like receiver domain and an HTH DNA-binding domain [K07695]
  Bfae_25820: Flp pilus assembly protein, ATPase CpaF [K02283; EC 7.4.2.8]
  Bfae_20420: Flp pilus assembly protein, ATPase CpaF [K02283; EC 7.4.2.8]
  Bfae_20410: Flp pilus assembly protein TadB [K12510]
  Bfae_25830: Flp pilus assembly protein TadB [K12510]
  Bfae_20400: Flp pilus assembly protein TadB [K12511]
  Bfae_16500: L-glutamine synthetase [K01915; EC 6.3.1.2]
  Bfae_16570: L-glutamine synthetase [K01915; EC 6.3.1.2]
  Bfae_30280: acetyl-CoA acetyltransferase [K00626; EC 2.3.1.9]
  Bfae_31290: acetyl-CoA acetyltransferase [K00626; EC 2.3.1.9]
  Bfae_23480: 3-ketoacyl-CoA thiolase [K00626; EC 2.3.1.9]
  Bfae_27560: signal transduction histidine kinase [K11383; EC 2.7.13.3]
  Bfae_26230: cAMP-binding protein [K10914]
  Bfae_06680: glutaminase [K01425; EC 3.5.1.2]
  Bfae_18290: cytochrome bd-type quinol oxidase, subunit 1 [K00425; EC 7.1.1.7]
  Bfae_18300: cytochrome d oxidase cyd, subunit II [K00426; EC 7.1.1.7]
  Bfae_12490: protein-tyrosine-phosphatase [K25307; EC 3.1.3.48]
  Bfae_07350: protein-tyrosine-phosphatase [K25307; EC 3.1.3.48]
  Bfae_02860: protein-tyrosine-phosphatase [K25307; EC 3.1.3.48]
  Bfae_27960: UDP-N-Acetylglucosamine 2-epimerase [K01791; EC 5.1.3.14]
  Bfae_20950: UDP-N-acetylglucosamine 2-epimerase [K01791; EC 5.1.3.14]
  Bfae_27920: nucleotide sugar dehydrogenase [K02472; EC 1.1.1.336]
  Bfae_13180: cellobiohydrolase A (1,4-beta-cellobiosidase A) [K01179; EC 3.2.1.4]
